AMP biosynthesis via de novo pathway in Novacetimonas cocois

Class: Purine metabolism. Proteins placed by automatic annotation (unreviewed entries).

Sub-pathway: AMP from IMP
Step 1 of 2: adenylosuccinate synthase (EC 6.3.4.4). Genes: purA (NJLHNGOC_08220, A0A365YW53)
  IMP + L-aspartate + GTP = N(6)-(1,2-dicarboxyethyl)-AMP + GDP + phosphate + 2 H(+) [RHEA:15753]
Step 2 of 2: adenylosuccinate lyase (EC 4.3.2.2). Genes: NJLHNGOC_12995 (A0A365YTM7)
  N(6)-(1,2-dicarboxyethyl)-AMP = fumarate + AMP [RHEA:16853]
  (2S)-2-[5-amino-1-(5-phospho-beta-D-ribosyl)imidazole-4-carboxamido]succinate = 5-amino-1-(5-phospho-beta-D-ribosyl)imidazole-4-carboxamide + fumarate [RHEA:23920]
